# Cadherin signaling - Durio zibethinus (durian)
KEGG pathway dzi04519
Organism: Durio zibethinus (durian) (Eukaryotes > Plants > Eudicots > Mallow family)
Genes are placed on KEGG's reference pathway by orthology. The organism may not use every step.

[Interactions and regulation (reference wiring, genes placed by orthology)]
* PIR121 activates DIS2 group (DIS2, ARPC2B, 111304561 [ARPC5], 111280071 [ARPC4], 111287465 [ARPC4], 111299022 [ARPC3], 111303307 [ARPC3], 111299688 [ARPC1A_B], 111282565 [ACTR3], 111287088 [ACTR3], 111317939 [ACTR3], 111291986 [ACTR2], 111316532 [ACTR2]).
* 111300352 [MAP2K1]/111303155 [MAP2K1] activates 111285195 [ERK]/111301438 [ERK]/111303580 [ERK] by phosphorylation.
* PIR121 activates DIS2 group.

[Genes]
* 111281851: shaggy-related protein kinase kappa isoform X1 [K03083; EC 2.7.11.26]
* SK41 (111308582): shaggy-related protein kinase kappa-like isoform X1 [K03083; EC 2.7.11.26]
* 111300352: mitogen-activated protein kinase kinase 6 [K04368; EC 2.7.12.2]
* 111303155: mitogen-activated protein kinase kinase 6-like isoform X1 [K04368; EC 2.7.12.2]
* 111285195: mitogen-activated protein kinase homolog NTF6-like [K04371; EC 2.7.11.24]
* 111301438: mitogen-activated protein kinase homolog NTF6 [K04371; EC 2.7.11.24]
* 111303580: mitogen-activated protein kinase homolog NTF6-like [K04371; EC 2.7.11.24]
* 111278631: rac-like GTP-binding protein RAC13 [K04392]
* 111280724: rac-like GTP-binding protein RAC13 [K04392]
* 111281855: rac-like GTP-binding protein 5 [K04392]
* ROP9 (111286447): rac-like GTP-binding protein ARAC7 isoform X1 [K04392]
* 111289134: rac-like GTP-binding protein 3 isoform X1 [K04392]
* 111289737: rac-like GTP-binding protein 3 [K04392]
* 111297918: rac-like GTP-binding protein 5 [K04392]
* 111300116: rac-like GTP-binding protein ARAC11 [K04392]
* 111303199: rac-like GTP-binding protein ARAC7 [K04392]
* 111303226: rac-like GTP-binding protein 5 [K04392]
* 111305874: rac-like GTP-binding protein 5 [K04392]
* 111308746: rac-like GTP-binding protein 5 [K04392]
* 111313252: rac-like GTP-binding protein 5 [K04392]
* 111315292: rac-like GTP-binding protein 5 [K04392]
* 111317258: rac-like GTP-binding protein RHO1 isoform X1 [K04392]
* 111318719: rac-like GTP-binding protein RAC13 [K04392]
* 111274351: histone acetyltransferase HAC1-like isoform X1 [K04498; EC 2.3.1.48]
* 111278908: histone acetyltransferase HAC1-like isoform X1 [K04498; EC 2.3.1.48]
* 111281099: histone acetyltransferase HAC1-like [K04498; EC 2.3.1.48]
* 111287373: histone acetyltransferase HAC12-like isoform X1 [K04498; EC 2.3.1.48]
* 111276989: presenilin-like protein At1g08700 isoform X1 [K04505; EC 3.4.23.-]
* 111289564: presenilin-like protein At2g29900 [K04505; EC 3.4.23.-]
* 111291218: presenilin-like protein At2g29900 [K04505; EC 3.4.23.-]
* 111294042: presenilin-like protein At1g08700 [K04505; EC 3.4.23.-]
* PIR121 (111295957): protein PIR isoform X1 [K05749]
* 111304561: actin-related protein 2/3 complex subunit 5A [K05754]
* 111280071: actin-related protein 2/3 complex subunit 4 isoform X1 [K05755]
* 111287465: actin-related protein 2/3 complex subunit 4 [K05755]
* 111299022: actin-related protein 2/3 complex subunit 3-like isoform X1 [K05756]
* 111303307: actin-related protein 2/3 complex subunit 3 [K05756]
* 111299688: actin-related protein 2/3 complex subunit 1A-like isoform X1 [K05757]
* DIS2 (111282056): actin-related protein 2/3 complex subunit 2A isoform X1 [K05758]
* ARPC2B (111306745): actin-related protein 2/3 complex subunit 2B isoform X1 [K05758]
* 111299761: presenilin enhancer 2 [K06170]
* 111294516: nicastrin [K06171]
* 111288376: gamma-secretase subunit APH1-like [K06172]
* 111277335: serine/threonine-protein phosphatase PP1 isozyme 9-like [K06269; EC 3.1.3.16]
* 111278436: serine/threonine-protein phosphatase PP1 isoform X1 [K06269; EC 3.1.3.16]
* 111279839: serine/threonine-protein phosphatase PP1 isozyme 2-like isoform X1 [K06269; EC 3.1.3.16]
* 111285674: serine/threonine-protein phosphatase PP1-like [K06269; EC 3.1.3.16]
* 111286280: serine/threonine-protein phosphatase PP1-like isoform X1 [K06269; EC 3.1.3.16]
* 111287947: serine/threonine-protein phosphatase PP1-like [K06269; EC 3.1.3.16]
* 111290437: serine/threonine-protein phosphatase PP1-like [K06269; EC 3.1.3.16]
* 111291998: serine/threonine-protein phosphatase PP1 isozyme 2-like isoform X1 [K06269; EC 3.1.3.16]
* 111293575: serine/threonine-protein phosphatase PP1-like [K06269; EC 3.1.3.16]
* 111293679: serine/threonine-protein phosphatase PP1 isoform X1 [K06269; EC 3.1.3.16]
* 111293813: serine/threonine-protein phosphatase PP1 isozyme 4 [K06269; EC 3.1.3.16]
* 111297006: serine/threonine-protein phosphatase PP1 isozyme 9 isoform X1 [K06269; EC 3.1.3.16]
* 111297143: serine/threonine-protein phosphatase PP1 isozyme 3-like [K06269; EC 3.1.3.16]
* 111301362: serine/threonine-protein phosphatase PP1 [K06269; EC 3.1.3.16]
* 111303669: serine/threonine-protein phosphatase PP1-like isoform X1 [K06269; EC 3.1.3.16]
* 111306712: serine/threonine-protein phosphatase PP1 isozyme 2-like isoform X1 [K06269; EC 3.1.3.16]
* 111310170: serine/threonine-protein phosphatase PP1 isozyme 4-like [K06269; EC 3.1.3.16]
* 111278145: 14-3-3-like protein D [K06630]
* 111282308: 14-3-3 protein 6-like [K06630]
* 111287423: 14-3-3-like protein A [K06630]
* 111288284: 14-3-3-like protein B isoform X1 [K06630]
* 111290532: 14-3-3-like protein [K06630]
* 111291983: 14-3-3 protein 7 [K06630]
* GRF9 (111292038): 14-3-3-like protein D [K06630]
* 111295428: 14-3-3-like protein [K06630]
* 111299713: 14-3-3-like protein B isoform X1 [K06630]
* 111309089: 14-3-3 protein 6-like [K06630]
* 111312395: 14-3-3 protein 7-like [K06630]
* 111312412: 14-3-3-like protein [K06630]
* 111312439: 14-3-3-like protein GF14 kappa isoform X1 [K06630]
* 111314712: 14-3-3-like protein A [K06630]
* 111315543: 14-3-3-like protein B [K06630]
* 111316796: 14-3-3-like protein B isoform X1 [K06630]
* 111286675: MOB kinase activator-like 1A isoform X1 [K06685]
* 111289439: MOB kinase activator-like 1A [K06685]
* 111291986: actin-related protein 2 isoform X1 [K17260]
* 111316532: actin-related protein 2-like [K17260]
* 111282565: actin-related protein 3-like [K18584]
* 111287088: actin-related protein 3-like [K18584]
* 111317939: actin-related protein 3 [K18584]
* 111275932: LRR receptor-like serine/threonine-protein kinase GSO1 [K19613]
